Organism: Devosia ginsengisoli. Proteins placed by automatic annotation (unreviewed entries).

Sub-pathway: heme O from protoheme
Step 1 of 1: heme o synthase (EC 2.5.1.141). Genes: ctaB (FPZ08_00770, A0A5B8M0E6)
  heme b + (2E,6E)-farnesyl diphosphate + H2O = Fe(II)-heme o + diphosphate [RHEA:28070]

Pathway: heme O biosynthesis (porphyrin-containing compound metabolism) in Devosia ginsengisoli.
